D-glycero-D-manno-heptose 7-phosphate biosynthesis in Parahaemophilus pittmaniae

Class: Carbohydrate biosynthesis. Proteins placed by automatic annotation (unreviewed entries).

Sub-pathway: D-glycero-alpha-D-manno-heptose 7-phosphate and D-glycero-beta-D-manno-heptose 7-phosphate from sedoheptulose 7-phosphate
Step 1 of 1: D-sedoheptulose-7-phosphate isomerase (EC 5.3.1.28). Genes: gmhA (NCTC13335_01279, A0A377J0W2)
  2 D-sedoheptulose 7-phosphate = D-glycero-alpha-D-manno-heptose 7-phosphate + D-glycero-beta-D-manno-heptose 7-phosphate [RHEA:27489]
